DTTP biosynthesis in Lysinibacillus sphaericus

Class: Pyrimidine metabolism. Proteins placed by automatic annotation (unreviewed entries).

Member: thymidylate synthase (EC 2.1.1.45). Genes: thyA (FC756_09345, A0A4U2Z4I3)
  dUMP + (6R)-5,10-methylene-5,6,7,8-tetrahydrofolate = 7,8-dihydrofolate + dTMP [RHEA:12104]
